Organism: Angiostrongylus costaricensis. Proteins placed by automatic annotation (unreviewed entries).

Sub-pathway: L-kynurenine from L-tryptophan
Step 1 of 2: tryptophan 2,3-dioxygenase (EC 1.13.11.11). Genes: ACOC_LOCUS9592 (A0A158PK44)
  L-tryptophan + O2 = N-formyl-L-kynurenine [RHEA:24536]

Pathway: L-tryptophan degradation via kynurenine pathway (amino-acid degradation) in Angiostrongylus costaricensis.
